Thiamine diphosphate biosynthesis in Halolamina pelagica

Class: Cofactor biosynthesis. Proteins placed by automatic annotation (unreviewed entries).

Sub-pathway: thiamine diphosphate from thiamine phosphate
Step 1 of 1: thiamine-phosphate kinase (EC 2.7.4.16). Genes: thiL (SY89_00901, A0A0P7H9N8), thiL (SAMN05216277_103281, A0A1I5Q722)
  thiamine phosphate + ATP = thiamine diphosphate + ADP [RHEA:15913]

Not placed at a step:
Member: tRNA uracil 4-sulfurtransferase (EC 2.8.1.4). Genes: thiI (SY89_02204, A0A0P7H077), thiI (SAMN05216277_101437, A0A1I5MWG5)
  [ThiI sulfur-carrier protein]-S-sulfanyl-L-cysteine + a uridine in tRNA + 2 reduced [2Fe-2S]-[ferredoxin] + ATP + H(+) = [ThiI sulfur-carrier protein]-L-cysteine + a 4-thiouridine in tRNA + 2 oxidized [2Fe-2S]-[ferredoxin] + AMP + diphosphate [RHEA:24176]
  [ThiS sulfur-carrier protein]-C-terminal Gly-Gly-AMP + S-sulfanyl-L-cysteinyl-[cysteine desulfurase] + AH2 = [ThiS sulfur-carrier protein]-C-terminal-Gly-aminoethanethioate + L-cysteinyl-[cysteine desulfurase] + A + AMP + 2 H(+) [RHEA:43340]
Member: sulfide-dependent adenosine diphosphate thiazole synthase (EC 2.4.2.59). Genes: thi4 (SY89_02978, A0A0P7HYC2), thi4 (SAMN05216277_11264, A0A1I5UD34)
  hydrogen sulfide + glycine + NAD(+) = ADP-5-ethyl-4-methylthiazole-2-carboxylate + nicotinamide + 3 H2O + H(+) [RHEA:55704]
